Organism: Glycine max
Source: MapMan bin assignment (MapMan store resource 533)

Genes assigned to this bin (3):
- LOC100793100 (pentatricopeptide repeat-containing protein At1g61870, mitochondrial)
- LOC100804069 (pentatricopeptide repeat-containing protein At1g55890, mitochondrial)
- LOC100804582 (pentatricopeptide repeat-containing protein At1g55890, mitochondrial)

MapMan bin: Protein biosynthesis > organelle machinery > mitochondrial ribosome biogenesis > small ribosomal subunit proteome > component mS78/mS79
Identifier: 17.6.1.3.29
Parent bin: Protein biosynthesis > organelle machinery > mitochondrial ribosome biogenesis > small ribosomal subunit proteome
